Reactions with no subsystem in Lentzea albidocapillata NRRL B 24057
Subsystem of EMBL GEMs Lentzea albidocapillata NRRL B 24057, a genome-scale metabolic model of Lentzea albidocapillata NRRL B 24057. It holds 21 reactions and 16 genes.

- Arsenate + Reduced thioredoxin => Arsenite + H2O + Oxidized thioredoxin in the cytosol. Arsenate reductase (thioredoxin) (EC 1.20.4.4), encoded by WP_030476148.1.
- L-Glutamate + Mercaptopyruvate => 2-Oxoglutarate + L-Cysteine in the cytosol. Cysteine transaminase irreversible (EC 2.6.1.3), encoded by WP_084401083.1.
- 2 Reduced glutathione + S-Sulfo-L-cysteine <=> L-Cysteine + Oxidized glutathione + H+ + Sulfite in the cytosol. SCYSSL, no gene assigned.
- 0.000215957 10-Formyltetrahydrofolate + 0.497466 L-Alanine + 0.000215957 S-Adenosyl-L-methionine + 0.286451 L-Arginine + 0.233442 L-Asparagine + 0.233442 L-Aspartate + 52.4155 ATP + 0.00504062 Calcium + 0.00504062 Chloride + 0.000557809 CoA + 9.68419e-05 Co2+ + 0.129292 CTP + 0.000686609 Cu2+ + 0.0886878 L-Cysteine + 0.0253397 DATP + 0.0261638 DCTP + 0.0261638 DGTP + 0.0253397 DTTP + 0.000215957 FAD + 0.00650293 Fe2+ + 0.00756142 Fe3+ + 0.254849 L-Glutamine + 0.254849 L-Glutamate + 0.59329 Glycine + 0.208303 GTP + 47.0666 H2O + 0.0917461 L-Histidine + 0.281354 L-Isoleucine + 0.189029 Potassium + 0.436303 L-Leucine + 0.332324 L-Lysine + 0.148832 L-Methionine + 0.00840103 Magnesium + 0.000215957 5,10-Methylenetetrahydrofolate + 0.000669178 Mn2+ + 9.68419e-05 Menaquinol 8 + 0.00177318 NAD+ + 0.000432883 NADP+ + 0.179414 L-Phenylalanine + 0.214074 L-Proline + 0.000215957 Pyridoxal 5'-phosphate + 0.000215957 Riboflavin + 0.208977 L-Serine + 0.004201 Sulfate + 0.000215957 5,6,7,8-Tetrahydrofolate + 0.000215957 Thiamine diphosphate + 0.245675 L-Threonine + 0.0550478 L-Tryptophan + 0.133541 L-Tyrosine + 0.0968419 Undecaprenyl-diphospho-N-acetylmuramoyl-(N-acetylglucosamine)-L-ala-D-glu-meso-2,6-diaminopimeloyl-D-ala-D-ala + 0.139553 UTP + 0.409798 L-Valine + 0.000330231 Zinc => 52.2462 ADP + 52.2462 H+ + 52.242 Phosphate + 0.749462 Diphosphate in the cytosol. Biomass reaction, no gene assigned.
- L-Homocysteine + L-Serine => H2O + L Cystathionine in the cytosol. Cystathionine b synthase, no gene assigned.
- H2O + L Cystathionine => 2-Oxobutanoate + L-Cysteine + Ammonium in the cytosol. Cystathionine g lyase, encoded by WP_051770217.1.
- (S)-3-Hydroxydodecanoyl-CoA <=> H2O + Trans Dodec 2 enoyl CoA in the cytosol. 3 hydroxyacyl CoA dehydratase  3 hydroxydodecanoyl CoA, encoded by WP_030475443.1 or WP_030481270.1.
- Reduced FMN + NADP+ => FMN + H+ + NADPH in the cytosol. NAD(P)H-flavin oxidoreductase (EC 1.5.1.39), encoded by WP_030479905.1.
- Acetoacetyl-CoA + H+ + NADH <=> NAD+ + S 3 Hydroxybutyryl CoA in the cytosol. 3 hydroxyacyl CoA dehydrogenase  acetoacetyl CoA, encoded by WP_030480481.1.
- S 3 Hydroxybutyryl CoA <=> Crotonoyl-CoA + H2O in the cytosol. 3 hydroxyacyl CoA dehydratase  3 hydroxybutanoyl CoA, encoded by WP_030475443.1 or WP_030481270.1.
- (S)-2-Acetolactate + H+ + NADPH => (R)-2,3-Dihydroxy-3-methylbutanoate + NADP+ in the cytosol. Acetohydroxy acid isomeroreductase (EC 1.1.1.86), encoded by WP_030479766.1.
- 3-Oxohexanoyl-CoA + CoA => Acetyl-CoA + Butanoyl-CoA in the cytosol. 3-ketoacyl-CoA thiolase (EC 2.3.1.9), encoded by WP_030480089.1 or WP_030481691.1 or WP_030482139.1.
- Acetoacetyl-CoA + Acetyl-CoA + H2O => CoA + H+ + Hydroxymethylglutaryl CoA in the cytosol. Hydroxymethylglutaryl CoA synthase (ir) (EC 2.3.3.10), no gene assigned.
- 3-Oxooctanoyl-CoA + CoA => Acetyl-CoA + Hexanoyl-CoA (n-C6:0CoA) in the cytosol. 3-ketoacyl-CoA thiolase (EC 2.3.1.9), encoded by WP_030480089.1 or WP_030481691.1 or WP_030482139.1.
- 3-Oxodecanoyl-CoA + CoA => Acetyl-CoA + Octanoyl-CoA (n-C8:0CoA) in the cytosol. 3-ketoacyl-CoA thiolase (EC 2.3.1.9), encoded by WP_030480089.1 or WP_030481691.1 or WP_030482139.1.
- 3-Oxododecanoyl-CoA + CoA => Acetyl-CoA + Decanoyl-CoA (n-C10:0CoA) in the cytosol. 3-ketoacyl-CoA thiolase (EC 2.3.1.9), encoded by WP_030480089.1 or WP_030481691.1 or WP_030482139.1.
- 3-Oxotetradecanoyl-CoA + CoA => Acetyl-CoA + Dodecanoyl-CoA (n-C12:0CoA) in the cytosol. 3-ketoacyl-CoA thiolase (EC 2.3.1.9), encoded by WP_030480089.1 or WP_030481691.1 or WP_030482139.1.
- 3-Oxohexadecanoyl-CoA + CoA => Acetyl-CoA + Tetradecanoyl-CoA (n-C14:0CoA) in the cytosol. 3-ketoacyl-CoA thiolase (EC 2.3.1.9), encoded by WP_030480089.1 or WP_030481691.1 or WP_030482139.1.
- H+ + NADH + O2 => Hydrogen peroxide + NAD+ in the cytosol. NADH oxidase (EC 1.6.3.3), encoded by WP_030477172.1 and WP_030477720.1.
- 3-Phospho-D-glycerate <=> D-Glycerate 2-phosphate in the cytosol. Phosphoglycerate mutase (EC 5.4.2.12), encoded by WP_030479446.1 or WP_030481356.1.
- D-Glucose 6-phosphate + H2O => D-Glucose + Phosphate in the cytosol. PPGKr (EC 3.1.3.9), encoded by WP_030474771.1.